Sulfur metabolism in Trichinella britovi

Class: Energy metabolism. Proteins placed by automatic annotation (unreviewed entries).

Other members. Genes: T03_2311 (A0A0V1DAV8)
